# Multi-process regulation > Programmed Cell Death (PCD) system > vacuole-mediated cell death > cysteine protease (XCP)

Organism: Brassica rapa
Source: MapMan bin assignment (PLAZA 5.0)

Genes assigned to this bin (3):
- BraA01t00306Z
- BraA08t34855Z
- BraA07t29284Z

Identifier: 27.2.4.4
Parent bin: Multi-process regulation > Programmed Cell Death (PCD) system > vacuole-mediated cell death
